Hydrogen sulfide biosynthesis in Hydrocarboniphaga effusa AP103

Class: Sulfur metabolism. Proteins placed by automatic annotation (unreviewed entries).

Sub-pathway: sulfite from sulfate
Step 1 of 3: sulfate adenylyltransferase (EC 2.7.7.4). Genes: sat (WQQ_37440, I7Z9Q0)
  sulfate + ATP + H(+) = adenosine 5'-phosphosulfate + diphosphate [RHEA:18133]
Step 2 of 3: adenylyl-sulfate kinase (EC 2.7.1.25). Genes: cysC (WQQ_37450, I8T3R8)
  adenosine 5'-phosphosulfate + ATP = 3'-phosphoadenylyl sulfate + ADP + H(+) [RHEA:24152]
